Tricarboxylic acid cycle in Marinobacter zhejiangensis

Class: Carbohydrate metabolism. Proteins placed by automatic annotation (unreviewed entries).

Sub-pathway: succinate from succinyl-CoA (ligase route)
Step 1 of 1: succinate--CoA ligase (ADP-forming) (EC 6.2.1.5); succinate--CoA ligase (GDP-forming) (EC 6.2.1.4). Genes: sucD (SAMN04487963_1906, A0A1I4PAT9), sucC (SAMN04487963_1905, A0A1I4PBZ1)
  succinate + ATP + CoA = succinyl-CoA + ADP + phosphate [RHEA:17661]
  GTP + succinate + CoA = succinyl-CoA + GDP + phosphate [RHEA:22120]

Sub-pathway: fumarate from succinate (eukaryal route)
Step 1 of 1: succinate dehydrogenase (EC 1.3.5.1). Genes: SAMN04487963_1900 (A0A1I4PAG9)
  a quinone + succinate = fumarate + a quinol [RHEA:40523]

Sub-pathway: (S)-malate from fumarate
Step 1 of 1: fumarate hydratase (EC 4.2.1.2). Genes: fumC (SAMN04487963_3178, A0A1I4SEK0)
  (S)-malate = fumarate + H2O [RHEA:12460]

Sub-pathway: oxaloacetate from (S)-malate (quinone route)
Step 1 of 1: malate dehydrogenase (quinone) (EC 1.1.5.4). Genes: mqo (SAMN04487963_3168, A0A1I4SE25)
  (S)-malate + a quinone = a quinol + oxaloacetate [RHEA:46012]

Sub-pathway: isocitrate from oxaloacetate
Step 1 of 2: citrate synthase (unknown stereospecificity) (EC 2.3.3.16); citrate (Si)-synthase (EC 2.3.3.1). Genes: SAMN04487963_1897 (A0A1I4PAI3)
  oxaloacetate + acetyl-CoA + H2O = citrate + CoA + H(+) [RHEA:16845]
Step 1 of 2: citrate synthase (unknown stereospecificity) (EC 2.3.3.16); citrate (Si)-synthase (EC 2.3.3.1); 2-methylcitrate synthase (EC 2.3.3.5). Genes: SAMN04487963_2836 (A0A1I4RLV3)
  oxaloacetate + acetyl-CoA + H2O = citrate + CoA + H(+) [RHEA:16845]
  propanoyl-CoA + oxaloacetate + H2O = (2S,3S)-2-methylcitrate + CoA + H(+) [RHEA:23780]
Step 2 of 2: aconitate hydratase (EC 4.2.1.3); 2-methylisocitrate dehydratase (EC 4.2.1.99). Genes: SAMN04487963_1663 (A0A1I4NX28)
  citrate = D-threo-isocitrate [RHEA:10336]
  (2S,3R)-3-hydroxybutane-1,2,3-tricarboxylate = 2-methyl-cis-aconitate + H2O [RHEA:17941]

Not placed at a step:
Other members. Genes: SAMN04487963_1899 (A0A1I4PB06)
